Organism: Paenibacillus yonginensis. Proteins placed by automatic annotation (unreviewed entries).

Sub-pathway: 2-hydroxy-3-oxobutyl phosphate from D-ribulose 5-phosphate
Step 1 of 1: 3,4-dihydroxy-2-butanone-4-phosphate synthase (EC 4.1.99.12); GTP cyclohydrolase II (EC 3.5.4.25). Genes: ribBA (AWM70_10050, A0A1B1N0G1)
  D-ribulose 5-phosphate = (2S)-2-hydroxy-3-oxobutyl phosphate + formate + H(+) [RHEA:18457]
  GTP + 4 H2O = 2,5-diamino-6-hydroxy-4-(5-phosphoribosylamino)-pyrimidine + formate + 2 phosphate + 3 H(+) [RHEA:23704]

Sub-pathway: 5-amino-6-(D-ribitylamino)uracil from GTP
Step 2 of 4: diaminohydroxyphosphoribosylaminopyrimidine deaminase (EC 3.5.4.26); 5-amino-6-(5-phosphoribosylamino)uracil reductase (EC 1.1.1.193). Genes: AWM70_10060 (A0A1B1N0D5)
  2,5-diamino-6-hydroxy-4-(5-phosphoribosylamino)-pyrimidine + H2O + H(+) = 5-amino-6-(5-phospho-D-ribosylamino)uracil + NH4(+) [RHEA:21868]
  5-amino-6-(5-phospho-D-ribitylamino)uracil + NADP(+) = 5-amino-6-(5-phospho-D-ribosylamino)uracil + NADPH + H(+) [RHEA:17845]

Sub-pathway: riboflavin from 2-hydroxy-3-oxobutyl phosphate and 5-amino-6-(D-ribitylamino)uracil
Step 1 of 2: 6,7-dimethyl-8-ribityllumazine synthase (EC 2.5.1.78). Genes: ribH (AWM70_10045, A0A1B1N0E1)
  (2S)-2-hydroxy-3-oxobutyl phosphate + 5-amino-6-(D-ribitylamino)uracil = 6,7-dimethyl-8-(1-D-ribityl)lumazine + phosphate + 2 H2O + H(+) [RHEA:26152]

Pathway: riboflavin biosynthesis (cofactor biosynthesis) in Paenibacillus yonginensis.
